Lipopolysaccharide biosynthesis - Chamaesiphon minutus
KEGG pathway cmp00540
Organism: Chamaesiphon minutus (Prokaryotes > Bacteria > Cyanobacteriota > Chamaesiphon)
Genes are placed on KEGG's reference pathway by orthology. The organism may not use every step.
Class: Metabolism > Glycan biosynthesis and metabolism

Lipopolysaccharide (LPS) is the major component of the outer membrane of Gram-negative bacteria consisting of three domains: a hydrophobic anchor called lipid A, a non-repeating core oligosaccharide (OS) and a repetitive glycan polymer called O-antigen or O-polysaccharide (O-PS). The enzymes for the biosynthesis of lipid A are well conserved among Gram-negative bacterial species. The core OS connecting lipid A with O-antigen is divided into inner and outer parts. Five core types, K-12 and R1-R4, are identified in Escherichia coli, with the common inner part composed of Kdo (ketodeoxyoctulosonic acid) and Hep (heptose) residues and the outer part made of various sugar residues. O-antigen is the most variable part used for serotyping of pathogenic Escherichia coli, where about 170 types are known. All three domains are involved in toxicity, pathogenicity, antimicrobial resistance and other activities.

## Reactions
  UDP-N-acetyl-alpha-D-glucosamine => UDP-3-O-(3-hydroxytetradecanoyl)-N-acetylglucosamine. (3R)-3-Hydroxytetradecanoyl-[acyl-carrier protein] + UDP-N-acetyl-alpha-D-glucosamine <=> Acyl-carrier protein + UDP-3-O-(3-hydroxytetradecanoyl)-N-acetylglucosamine (R04567, EC 2.3.1.129). Catalysed by UDP-N-acetylglucosamine acyltransferase: Cha6605_3564, Cha6605_4216.
  UDP-3-O-(3-hydroxytetradecanoyl)-N-acetylglucosamine => UDP-3-O-(3-hydroxytetradecanoyl)-D-glucosamine. UDP-3-O-(3-hydroxytetradecanoyl)-N-acetylglucosamine + H2O <=> UDP-3-O-(3-hydroxytetradecanoyl)-D-glucosamine + Acetate (R04587, EC 3.5.1.108). Catalysed by UDP-3-O-[3-hydroxymyristoyl] N-acetylglucosamine deacetylase: Cha6605_3566.
  UDP-3-O-(3-hydroxytetradecanoyl)-D-glucosamine => UDP-2,3-bis(3-hydroxytetradecanoyl)glucosamine. UDP-3-O-(3-hydroxytetradecanoyl)-D-glucosamine + (3R)-3-Hydroxytetradecanoyl-[acyl-carrier protein] <=> UDP-2,3-bis(3-hydroxytetradecanoyl)glucosamine + Acyl-carrier protein (R04550, EC 2.3.1.191). Catalysed by UDP-3-O-[3-hydroxymyristoyl] glucosamine N-acyltransferase: Cha6605_3082.
  UDP-2,3-bis(3-hydroxytetradecanoyl)glucosamine + Lipid X => Lipid A disaccharide. UDP-2,3-bis(3-hydroxytetradecanoyl)glucosamine + Lipid X <=> UDP + Lipid A disaccharide (R04606, EC 2.4.1.182). Catalysed by lipid-A-disaccharide synthase: Cha6605_3562, Cha6605_3563.
